# A6HP45
Organism: Rattus norvegicus (translated from human by orthology)
Evidence: text mining, prediction, high-throughput screens or automatic expansion of pathway diagrams; not curated as such by hand
Identifier: A6HP45

Text-mined or predicted regulation:
- Transcription factors without a cited paper, each regulates transcription of A6HP45: A0A8I5ZMQ8, Max, Rad21 [ENCODE-proximal]; Mitf [PAZAR, DoRothEA confidence D]